Organism: Proteiniphilum saccharofermentans. Proteins placed by automatic annotation (unreviewed entries).

Sub-pathway: (S)-malate from fumarate
Step 1 of 1: fumarate hydratase (EC 4.2.1.2). Genes: fumC (PSM36_3172, A0A1R3T2L5)
  (S)-malate = fumarate + H2O [RHEA:12460]

Sub-pathway: isocitrate from oxaloacetate
Step 1 of 2: citrate synthase (unknown stereospecificity) (EC 2.3.3.16); citrate (Si)-synthase (EC 2.3.3.1). Genes: PSM36_0889 (A0A1R3T6Z5)
  oxaloacetate + acetyl-CoA + H2O = citrate + CoA + H(+) [RHEA:16845]
Step 2 of 2: aconitate hydratase (EC 4.2.1.3). Genes: PSM36_0887 (A0A1R3STQ2), acn (PSM36_2434, A0A1R3T9F6)
  citrate = D-threo-isocitrate [RHEA:10336]

Sub-pathway: succinate from succinyl-CoA (ligase route)
Step 1 of 1: succinate--CoA ligase (ADP-forming) (EC 6.2.1.5); succinate--CoA ligase (GDP-forming) (EC 6.2.1.4). Genes: sucC (PSM36_0687, A0A1R3T6D4), sucD (PSM36_0686, A0A1R3T7F4)
  succinate + ATP + CoA = succinyl-CoA + ADP + phosphate [RHEA:17661]
  GTP + succinate + CoA = succinyl-CoA + GDP + phosphate [RHEA:22120]

Pathway: tricarboxylic acid cycle (carbohydrate metabolism) in Proteiniphilum saccharofermentans.
